# Protein homeostasis > ubiquitin-proteasome system > ubiquitin-fold protein conjugation > Cullin-based ubiquitylation complexes > CUL4-DDB1 E3 ubiquitin ligase complexes

Organism: Lolium perenne
Source: MapMan bin assignment (PLAZA 5.0)

Protein homeostasis > ubiquitin-proteasome system > ubiquitin-fold protein conjugation > Cullin-based ubiquitylation complexes > CUL4-DDB1 E3 ubiquitin ligase complexes > scaffold component CUL4 (1):
- V3.Lp_chr4_0G4172

Protein homeostasis > ubiquitin-proteasome system > ubiquitin-fold protein conjugation > Cullin-based ubiquitylation complexes > CUL4-DDB1 E3 ubiquitin ligase complexes > core adapter component DDB1 (3):
V3.Lp_chr1_0G18034, V3.Lp_chr1_0G19748, V3.Lp_chr3_0G16126

Protein homeostasis > ubiquitin-proteasome system > ubiquitin-fold protein conjugation > Cullin-based ubiquitylation complexes > CUL4-DDB1 E3 ubiquitin ligase complexes > COP10-DET1 module (2):
- V3.Lp_chr2_0G6166
- V3.Lp_chr3_0G24818

Protein homeostasis > ubiquitin-proteasome system > ubiquitin-fold protein conjugation > Cullin-based ubiquitylation complexes > CUL4-DDB1 E3 ubiquitin ligase complexes > substrate adaptor activities (9):
- V3.Lp_chr1_0G10584
- V3.Lp_chr1_0G18810
- V3.Lp_chr1_0G8110
- V3.Lp_chr3_0G16454
- V3.Lp_chr4_0G19588
- V3.Lp_chr4_0G24900
- V3.Lp_chr6_0G17144
- V3.Lp_chr7_0.1G12328
- V3.Lp_chr7_0.1G12334

Identifier: 19.2.2.8.3
Parent bin: Protein homeostasis > ubiquitin-proteasome system > ubiquitin-fold protein conjugation > Cullin-based ubiquitylation complexes
Child terms with annotated genes: Protein homeostasis > ubiquitin-proteasome system > ubiquitin-fold protein conjugation > Cullin-based ubiquitylation complexes > CUL4-DDB1 E3 ubiquitin ligase complexes > scaffold component CUL4 (1); Protein homeostasis > ubiquitin-proteasome system > ubiquitin-fold protein conjugation > Cullin-based ubiquitylation complexes > CUL4-DDB1 E3 ubiquitin ligase complexes > core adapter component DDB1 (3); Protein homeostasis > ubiquitin-proteasome system > ubiquitin-fold protein conjugation > Cullin-based ubiquitylation complexes > CUL4-DDB1 E3 ubiquitin ligase complexes > COP10-DET1 module (2); Protein homeostasis > ubiquitin-proteasome system > ubiquitin-fold protein conjugation > Cullin-based ubiquitylation complexes > CUL4-DDB1 E3 ubiquitin ligase complexes > substrate adaptor activities (9)
